A KEGG organism pathway
Organism: Lactiplantibacillus plantarum JDM1 (Prokaryotes > Bacteria > Bacilli > Lactiplantibacillus)
Projected from a reference pathway through KEGG orthologs, so not all of it need apply to this organism.

[Reaction sequence 1]
Step 1: D-Fructose 6-phosphate => D-Glucosamine 6-phosphate. L-Glutamine + D-Fructose 6-phosphate <=> L-Glutamate + D-Glucosamine 6-phosphate (R00768, EC 2.6.1.16). Catalysed by glutamine---fructose-6-phosphate transaminase (isomerizing): glmS1 (JDM1_0684).
Step 2: D-Glucosamine 6-phosphate <=> alpha-D-Glucosamine 1-phosphate. alpha-D-Glucosamine 1-phosphate <=> D-Glucosamine 6-phosphate (R02060, EC 5.4.2.10). Catalysed by phosphoglucosamine mutase: glmM (JDM1_0683).
Step 3: alpha-D-Glucosamine 1-phosphate => N-Acetyl-alpha-D-glucosamine 1-phosphate. Acetyl-CoA + alpha-D-Glucosamine 1-phosphate <=> CoA + N-Acetyl-alpha-D-glucosamine 1-phosphate (R05332, EC 2.3.1.157). Catalysed by bifunctional UDP-N-acetylglucosamine pyrophosphorylase / glucosamine-1-phosphate N-acetyltransferase: glmU (JDM1_0395).
Step 4: N-Acetyl-alpha-D-glucosamine 1-phosphate => UDP-N-acetyl-alpha-D-glucosamine. UTP + N-Acetyl-alpha-D-glucosamine 1-phosphate <=> Diphosphate + UDP-N-acetyl-alpha-D-glucosamine (R00416, EC 2.7.7.23). Catalysed by bifunctional UDP-N-acetylglucosamine pyrophosphorylase / glucosamine-1-phosphate N-acetyltransferase: glmU.
Step 5: UDP-N-acetyl-alpha-D-glucosamine => UDP-N-acetyl-3-(1-carboxyvinyl)-D-glucosamine. Phosphoenolpyruvate + UDP-N-acetyl-alpha-D-glucosamine <=> UDP-N-acetyl-3-(1-carboxyvinyl)-D-glucosamine + Orthophosphate (R00660, EC 2.5.1.7). Catalysed by UDP-N-acetylglucosamine 1-carboxyvinyltransferase: murA1 (JDM1_0412), murA2 (JDM1_1974).
Step 6: UDP-N-acetyl-3-(1-carboxyvinyl)-D-glucosamine => UDP-N-acetylmuramate. UDP-N-acetylmuramate + NAD+ <=> UDP-N-acetyl-3-(1-carboxyvinyl)-D-glucosamine + NADH + H+ (R03191, EC 1.3.1.98). Catalysed by UDP-N-acetylmuramate dehydrogenase: murB (JDM1_0677). Alternatively: UDP-N-acetylmuramate + NADP+ <=> UDP-N-acetyl-3-(1-carboxyvinyl)-D-glucosamine + NADPH + H+ (R03192, EC 1.3.1.98). Catalysed by UDP-N-acetylmuramate dehydrogenase: murB.

[Reaction sequence 2]
Step 1: alpha-D-Glucose => alpha-D-Glucose 6-phosphate. ATP + alpha-D-Glucose <=> ADP + alpha-D-Glucose 6-phosphate (R01786, EC 2.7.1.2). Catalysed by glucokinase: glk (JDM1_1318).
Step 2: alpha-D-Glucose 6-phosphate <=> D-Glucose 1-phosphate. D-Glucose 1-phosphate <=> alpha-D-Glucose 6-phosphate (R00959, EC 5.4.2.2). Catalysed by phosphoglucomutase: pgm (JDM1_0633).
Step 3: D-Glucose 1-phosphate <=> UDP-glucose. UTP + D-Glucose 1-phosphate <=> Diphosphate + UDP-glucose (R00289, EC 2.7.7.9). Catalysed by UTP--glucose-1-phosphate uridylyltransferase: galU (JDM1_0626).

[Reaction sequence 3]
Step 1: alpha-D-Galactose => alpha-D-Galactose 1-phosphate. ATP + alpha-D-Galactose <=> ADP + alpha-D-Galactose 1-phosphate (R01092, EC 2.7.1.6). Catalysed by galactokinase: galK (JDM1_2774).
Step 2: alpha-D-Galactose 1-phosphate <=> UDP-alpha-D-galactose. UDP-glucose + alpha-D-Galactose 1-phosphate <=> D-Glucose 1-phosphate + UDP-alpha-D-galactose (R00955, EC 2.7.7.12). Catalysed by UDPglucose--hexose-1-phosphate uridylyltransferase: galT (JDM1_2772).

[Further reactions]
D-Fructose 6-phosphate <=> D-Mannose 6-phosphate. D-Mannose 6-phosphate <=> D-Fructose 6-phosphate (R00772, EC 5.3.1.8). Catalysed by mannose-6-phosphate isomerase: pmi (JDM1_1992).
UDP-glucose <=> UDP-alpha-D-galactose (R00291, EC 5.1.3.2). Catalysed by UDP-glucose 4-epimerase: galE1 (JDM1_0585), JDM1_1762, galE4 (JDM1_2773).
D-Glucosamine 6-phosphate => D-Fructose 6-phosphate. D-Glucosamine 6-phosphate + H2O <=> D-Fructose 6-phosphate + Ammonia (R00765, EC 3.5.99.6). Catalysed by glucosamine-6-phosphate deaminase: gnp (JDM1_0209).
UDP-N-acetyl-alpha-D-glucosamine <=> UDP-N-acetyl-D-mannosamine (R00420, EC 5.1.3.14). Catalysed by UDP-N-acetylglucosamine 2-epimerase (non-hydrolysing): JDM1_1015.
N-Acetyl-D-mannosamine 6-phosphate <=> N-Acetyl-D-glucosamine 6-phosphate. N-Acetyl-D-glucosamine 6-phosphate <=> N-Acetyl-D-mannosamine 6-phosphate (R02087, EC 5.1.3.9). Catalysed by N-acylglucosamine-6-phosphate 2-epimerase: JDM1_2853.
N-Acetyl-D-glucosamine 6-phosphate => D-Glucosamine 6-phosphate. N-Acetyl-D-glucosamine 6-phosphate + H2O <=> D-Glucosamine 6-phosphate + Acetate (R02059, EC 3.5.1.25). Catalysed by N-acetylglucosamine-6-phosphate deacetylase: nagA (JDM1_0459).
N-Acetyl-D-glucosamine => N-Acetyl-D-glucosamine 6-phosphate. Protein N(pi)-phospho-L-histidine + N-Acetyl-D-glucosamine <=> Protein histidine + N-Acetyl-D-glucosamine 6-phosphate (R05199, EC 2.7.1.193). Catalysed by sugar PTS system EIIA component: pts11A (JDM1_0735), pts23A (JDM1_2408), pts32A (JDM1_2809), JDM1_2885; N-acetylglucosamine PTS system EIICBA or EIICB component: pts18CBA (JDM1_2038), pts22CBA (JDM1_2378).
Chitobiose => N-Acetyl-D-glucosamine. Chitobiose + H2O <=> 2 N-Acetyl-D-glucosamine (R00022, EC 3.2.1.52). Catalysed by hexosaminidase: JDM1_2914.
N-Acetylmuramic acid 6-phosphate <=> N-Acetyl-D-glucosamine 6-phosphate. (R)-Lactate + N-Acetyl-D-glucosamine 6-phosphate <=> N-Acetylmuramic acid 6-phosphate + H2O (R08555, EC 4.2.1.126). Catalysed by N-acetylmuramic acid 6-phosphate etherase: JDM1_2799, murQ (JDM1_2812).
N-Acetylmuramate => N-Acetylmuramic acid 6-phosphate. N-Acetylmuramate + Protein N(pi)-phospho-L-histidine <=> N-Acetylmuramic acid 6-phosphate + Protein histidine (R08559, EC 2.7.1.192). Catalysed by sugar PTS system EIIA component: pts11A, pts23A, pts32A, JDM1_2885.
alpha-D-Glucose 6-phosphate <=> beta-D-Fructose 6-phosphate (R02740, EC 5.3.1.9). Catalysed by glucose-6-phosphate isomerase: pgi (JDM1_2014).
alpha-D-Glucose 6-phosphate <=> D-Fructose 6-phosphate (R13199, EC 5.3.1.9). Catalysed by glucose-6-phosphate isomerase: pgi.
D-Glucose 1-phosphate <=> ADP-glucose. ATP + D-Glucose 1-phosphate <=> Diphosphate + ADP-glucose (R00948, EC 2.7.7.27). Catalysed by glucose-1-phosphate adenylyltransferase: glgC (JDM1_0019), glgD (JDM1_0020).
D-Glucose 1-phosphate => dTDP-glucose. dTTP + D-Glucose 1-phosphate <=> Diphosphate + dTDP-glucose (R02328, EC 2.7.7.24). Catalysed by glucose-1-phosphate thymidylyltransferase: rfbA (JDM1_1032).
D-Mannose => D-Mannose 6-phosphate. Protein N(pi)-phospho-L-histidine + D-Mannose <=> Protein histidine + D-Mannose 6-phosphate (R02630, EC 2.7.1.191). Catalysed by mannose PTS system EIIA component: pts10A (JDM1_0528); mannose PTS system EIIAB component: pts9AB (JDM1_0523); mannose PTS system EIIC component: pts9C (JDM1_0524); mannose PTS system EIID component: pts9D (JDM1_0525).
D-Fructose => D-Fructose 6-phosphate. ATP + D-Fructose <=> ADP + D-Fructose 6-phosphate (R00760, EC 2.7.1.4). Catalysed by fructokinase: sacK1 (JDM1_0173), sacK2 (JDM1_2592), sacK2 (JDM1_2906).
D-Glucose => alpha-D-Glucose 6-phosphate. Protein N(pi)-phospho-L-histidine + D-Glucose <=> Protein histidine + alpha-D-Glucose 6-phosphate (R02738, EC 2.7.1.199). Catalysed by sugar PTS system EIIA component: pts11A, pts23A, pts32A, JDM1_2885.
N-Acetyl-D-galactosamine => N-Acetyl-D-galactosamine 6-phosphate. N-Acetyl-D-galactosamine + Protein N(pi)-phospho-L-histidine <=> N-Acetyl-D-galactosamine 6-phosphate + Protein histidine (R08366, EC 2.7.1.-). Catalysed by N-acetylgalactosamine PTS system EIIA component: pts19A (JDM1_2122).
D-Galactosamine => D-Galactosamine 6-phosphate. D-Galactosamine + Protein N(pi)-phospho-L-histidine <=> D-Galactosamine 6-phosphate + Protein histidine (R08367, EC 2.7.1.-). Catalysed by N-acetylgalactosamine PTS system EIIA component: pts19A; galactosamine PTS system EIIB component: pts19B (JDM1_2125); galactosamine PTS system EIIC component: pts19C (JDM1_2124); galactosamine PTS system EIID component: pts19D (JDM1_2123).

Name of this pathway: Amino sugar and nucleotide sugar metabolism - Lactiplantibacillus plantarum JDM1
KEGG pathway lpj00520
Class: Metabolism > Glycan biosynthesis and metabolism

[Modules complete in this genome]
UDP-Glc biosynthesis, Glc => UDP-Glc (M00549)
UDP-Gal biosynthesis, Gal => UDP-Gal (M00554)
UDP-GlcNAc biosynthesis, prokaryotes, Fru-6P => UDP-GlcNAc (M00909)
UDP-MurNAc biosynthesis, Fru-6P => UDP-MurNAc (M00995)
